A KEGG organism pathway
Organism: Comamonas flocculans (Prokaryotes > Bacteria > Betaproteobacteria > Comamonas)
Projected from a reference pathway through KEGG orthologs, so not all of it need apply to this organism.

[Reaction sequence 1]
1. D-Ribulose 5-phosphate <=> D-Arabinose 5-phosphate. D-Arabinose 5-phosphate <=> D-Ribulose 5-phosphate (R01530, EC 5.3.1.13). Catalysed by arabinose-5-phosphate isomerase: FOZ74_08045.
2. D-Arabinose 5-phosphate => 3-Deoxy-D-manno-octulosonate 8-phosphate. 3-Deoxy-D-manno-octulosonate 8-phosphate + Orthophosphate <=> Phosphoenolpyruvate + D-Arabinose 5-phosphate + H2O (R03254, EC 2.5.1.55). Catalysed by 2-dehydro-3-deoxyphosphooctonate aldolase (KDO 8-P synthase): FOZ74_12430.
3. 3-Deoxy-D-manno-octulosonate 8-phosphate => 3-Deoxy-D-manno-octulosonate. 3-Deoxy-D-manno-octulosonate 8-phosphate + H2O <=> 3-Deoxy-D-manno-octulosonate + Orthophosphate (R03350, EC 3.1.3.45). Catalysed by 3-deoxy-D-manno-octulosonate 8-phosphate phosphatase (KDO 8-P phosphatase): FOZ74_08050.
4. 3-Deoxy-D-manno-octulosonate => CMP-3-deoxy-D-manno-octulosonate. CTP + 3-Deoxy-D-manno-octulosonate <=> Diphosphate + CMP-3-deoxy-D-manno-octulosonate (R03351, EC 2.7.7.38). Catalysed by 3-deoxy-manno-octulosonate cytidylyltransferase (CMP-KDO synthetase): kdsB (FOZ74_15805).

[Reaction sequence 2]
1. D-Glucose 1-phosphate => dTDP-glucose. dTTP + D-Glucose 1-phosphate <=> Diphosphate + dTDP-glucose (R02328, EC 2.7.7.24). Catalysed by glucose-1-phosphate thymidylyltransferase: rfbA (FOZ74_09395).
2. dTDP-glucose => dTDP-4-oxo-6-deoxy-D-glucose. dTDP-glucose <=> dTDP-4-oxo-6-deoxy-D-glucose + H2O (R06513, EC 4.2.1.46). Catalysed by dTDP-glucose 4,6-dehydratase: rfbB (FOZ74_09375).
3. dTDP-4-oxo-6-deoxy-D-glucose <=> dTDP-4-dehydro-beta-L-rhamnose (R06514, EC 5.1.3.13). Catalysed by dTDP-4-dehydrorhamnose 3,5-epimerase: rfbC (FOZ74_09400).
4. dTDP-4-dehydro-beta-L-rhamnose => dTDP-L-rhamnose. dTDP-L-rhamnose + NADP+ <=> dTDP-4-dehydro-beta-L-rhamnose + NADPH + H+ (R02777, EC 1.1.1.133). Catalysed by dTDP-4-dehydrorhamnose reductase: rfbD (FOZ74_09380).

[Reaction sequence 3]
1. UDP-N-acetyl-alpha-D-glucosamine => UDP-2-acetamido-2,6-dideoxy-beta-L-arabino-hexos-4-ulose. UDP-N-acetyl-alpha-D-glucosamine <=> UDP-2-acetamido-2,6-dideoxy-beta-L-arabino-hexos-4-ulose + H2O (R09697, EC 4.2.1.115). Catalysed by UDP-N-acetylglucosamine 4,6-dehydratase: FOZ74_09620.
2. UDP-2-acetamido-2,6-dideoxy-beta-L-arabino-hexos-4-ulose <=> UDP-2-acetamido-2,6-dideoxy-beta-L-lyxo-4-hexulose (R12553, EC 1.1.1.367). Catalysed by UDP-2-acetamido-2,6-beta-L-arabino-hexul-4-ose reductase: FOZ74_09625.
3. UDP-2-acetamido-2,6-dideoxy-beta-L-lyxo-4-hexulose => UDP-2-acetamido-2,6-dideoxy-beta-L-talose. UDP-2-acetamido-2,6-dideoxy-beta-L-lyxo-4-hexulose + NADPH + H+ <=> UDP-2-acetamido-2,6-dideoxy-beta-L-talose + NADP+ (R12552, EC 1.1.1.367). Catalysed by UDP-2-acetamido-2,6-beta-L-arabino-hexul-4-ose reductase: FOZ74_09625.
4. UDP-2-acetamido-2,6-dideoxy-beta-L-talose <=> UDP-N-acetyl-beta-L-fucosamine (R10676, EC 5.1.3.28). Catalysed by UDP-N-acetyl-L-fucosamine synthase: FOZ74_09630.

[Reaction sequence 4 (genes listed for only part of it)]
1. D-Glucose 1-phosphate <=> CDP-glucose. CTP + D-Glucose 1-phosphate <=> Diphosphate + CDP-glucose (R00956, EC 2.7.7.33). Catalysed by glucose-1-phosphate cytidylyltransferase: rfbF (FOZ74_05925).
2. CDP-glucose => CDP-4-dehydro-6-deoxy-D-glucose. CDP-glucose <=> CDP-4-dehydro-6-deoxy-D-glucose + H2O (R02426, EC 4.2.1.45). Catalysed by CDP-glucose 4,6-dehydratase: rfbG (FOZ74_05930).
3. CDP-4-dehydro-6-deoxy-D-glucose => CDP-4-dehydro-3,6-dideoxy-D-glucose. CDP-4-dehydro-3,6-dideoxy-D-glucose + NAD+ + H2O <=> CDP-4-dehydro-6-deoxy-D-glucose + NADH + H+ (R03391, EC 1.17.1.1). Catalysed by CDP-4-dehydro-6-deoxyglucose reductase, E3: FOZ74_15985; CDP-4-dehydro-6-deoxyglucose reductase, E1: rfbH (FOZ74_05935). Alternatively: CDP-4-dehydro-3,6-dideoxy-D-glucose + NADP+ + H2O <=> CDP-4-dehydro-6-deoxy-D-glucose + NADPH + H+ (R03392, EC 1.17.1.1). Catalysed by CDP-4-dehydro-6-deoxyglucose reductase, E3: FOZ74_15985; CDP-4-dehydro-6-deoxyglucose reductase, E1: rfbH.
4. CDP-4-dehydro-3,6-dideoxy-D-glucose => CDP-3,6-dideoxy-D-glucose. Reaction R04265. No gene is listed for this step.
5. CDP-3,6-dideoxy-D-glucose <=> CDP-3,6-dideoxy-D-mannose. Reaction R04266. No gene is listed for this step.

[Reaction sequence 5 (genes listed for only part of it)]
1. UDP-N-acetyl-alpha-D-glucosamine => UDP-N-acetyl-2-amino-2-deoxy-D-glucuronate. UDP-N-acetyl-alpha-D-glucosamine + 2 NAD+ + H2O <=> UDP-N-acetyl-2-amino-2-deoxy-D-glucuronate + 2 NADH + 2 H+ (R00421, EC 1.1.1.136). Catalysed by UDP-N-acetyl-D-glucosamine/UDP-N-acetyl-D-galactosamine dehydrogenase: FOZ74_09540.
2. UDP-N-acetyl-2-amino-2-deoxy-D-glucuronate => UDP-2-acetamido-2-deoxy-alpha-D-ribo-hex-3-uluronate. UDP-N-acetyl-2-amino-2-deoxy-D-glucuronate + NAD+ <=> UDP-2-acetamido-2-deoxy-alpha-D-ribo-hex-3-uluronate + NADH + H+ (R10140, EC 1.1.1.335). Catalysed by UDP-N-acetyl-2-amino-2-deoxyglucuronate dehydrogenase: FOZ74_09545.
3. UDP-2-acetamido-2-deoxy-alpha-D-ribo-hex-3-uluronate => UDP-2-acetamido-3-amino-2,3-dideoxy-alpha-D-glucuronate. UDP-2-acetamido-2-deoxy-alpha-D-ribo-hex-3-uluronate + L-Glutamate <=> UDP-2-acetamido-3-amino-2,3-dideoxy-alpha-D-glucuronate + 2-Oxoglutarate (R10141, EC 2.6.1.98). Catalysed by UDP-2-acetamido-2-deoxy-ribo-hexuluronate aminotransferase: FOZ74_09565.
4. UDP-2-acetamido-3-amino-2,3-dideoxy-alpha-D-glucuronate => UDP-2,3-diacetamido-2,3-dideoxy-alpha-D-glucuronate. Acetyl-CoA + UDP-2-acetamido-3-amino-2,3-dideoxy-alpha-D-glucuronate <=> CoA + UDP-2,3-diacetamido-2,3-dideoxy-alpha-D-glucuronate (R10100, EC 2.3.1.201). Catalysed by UDP-2-acetamido-3-amino-2,3-dideoxy-glucuronate N-acetyltransferase: FOZ74_09550.
5. UDP-2,3-diacetamido-2,3-dideoxy-alpha-D-glucuronate => UDP-2,3-diacetamido-2,3-dideoxy-alpha-D-mannuronate. Reaction R09600. No gene is listed for this step.

[Further reactions]
* UDP-N-acetyl-alpha-D-glucosamine => UDP-2-acetamido-4-dehydro-2,6-dideoxyglucose. UDP-N-acetyl-alpha-D-glucosamine <=> UDP-2-acetamido-4-dehydro-2,6-dideoxyglucose + H2O (R10266, EC 4.2.1.135). Catalysed by UDP-N-acetylglucosamine 4,6-dehydratase: FOZ74_09670.
* UDP-N-acetyl-D-galactosamine => UDP-N-acetyl-D-galactosaminuronic acid. UDP-N-acetyl-D-galactosamine + 2 NAD+ + H2O <=> UDP-N-acetyl-D-galactosaminuronic acid + 2 NADH + 2 H+ (R06894, EC 1.1.1.-). Catalysed by UDP-N-acetyl-D-glucosamine/UDP-N-acetyl-D-galactosamine dehydrogenase: FOZ74_09540.
* GDP-4-amino-4,6-dideoxy-alpha-D-mannose => GDP-4-acetamido-4,6-dideoxy-alpha-D-mannose. Acetyl-CoA + GDP-4-amino-4,6-dideoxy-alpha-D-mannose <=> CoA + GDP-4-acetamido-4,6-dideoxy-alpha-D-mannose (R10514, EC 2.3.1.227). Catalysed by GDP-perosamine N-acetyltransferase: FOZ74_09650.
* D-Mannose 1-phosphate <=> GDP-mannose. GTP + D-Mannose 1-phosphate <=> Diphosphate + GDP-mannose (R00885, EC 2.7.7.13). Catalysed by mannose-1-phosphate guanylyltransferase / mannose-6-phosphate isomerase: FOZ74_05220.
* D-Glucose 1-phosphate <=> UDP-glucose. UTP + D-Glucose 1-phosphate <=> Diphosphate + UDP-glucose (R00289, EC 2.7.7.9). Catalysed by UTP--glucose-1-phosphate uridylyltransferase: galU (FOZ74_00510).
* N-Acetyl-alpha-D-glucosamine 1-phosphate => UDP-N-acetyl-alpha-D-glucosamine. UTP + N-Acetyl-alpha-D-glucosamine 1-phosphate <=> Diphosphate + UDP-N-acetyl-alpha-D-glucosamine (R00416, EC 2.7.7.23). Catalysed by bifunctional UDP-N-acetylglucosamine pyrophosphorylase / glucosamine-1-phosphate N-acetyltransferase: glmU (FOZ74_10480).

[Compounds on the reference map, across all species]
UDP-glucose; UDP-N-acetyl-alpha-D-glucosamine; UDP-alpha-D-galactose; D-Fructose 6-phosphate; GDP-mannose; D-Glucose 1-phosphate; CMP-N-acetylneuraminate; UDP-glucuronate; UDP-N-acetyl-D-galactosamine; N-Acetylneuraminate; D-Mannose 6-phosphate; GDP-L-fucose; CDP-glucose; UDP-D-galacturonate; D-Mannose 1-phosphate; N-Acetyl-D-mannosamine; dTDP-4-dehydro-beta-L-rhamnose; dTDP-glucose; UDP-N-acetyl-D-mannosamine; CDP-4-dehydro-6-deoxy-D-glucose; GDP-4-dehydro-6-deoxy-D-mannose; CDP-abequose; UDP-L-iduronate; GDP-6-deoxy-D-talose; GDP-6-deoxy-D-mannose; dTDP-6-deoxy-beta-L-talose; dTDP-L-rhamnose; CDP-3,6-dideoxy-D-glucose; CDP-3,6-dideoxy-D-mannose; UDP-alpha-D-galactofuranose; dTDP-4-amino-4,6-dideoxy-D-glucose; CDP-4-dehydro-3,6-dideoxy-D-glucose; dTDP-4-amino-4,6-dideoxy-D-galactose; N-Acetyl-alpha-D-glucosamine 1-phosphate; UDP-N-acetyl-2-amino-2-deoxy-D-glucuronate; UDP-2-acetamido-4-dehydro-2,6-dideoxyglucose; UDP-2-acetamido-4-amino-2,4,6-trideoxy-alpha-D-glucose; dTDP-4-acetamido-4,6-dideoxy-D-glucose; UDP-N-acetyl-D-mannosaminouronate; dTDP-D-fucose; dTDP-4-oxo-6-deoxy-D-glucose; dTDP-3-oxo-6-deoxy-D-glucose; dTDP-3-amino-3,6-dideoxy-D-glucose; UDP-N-acetyl-D-galactosaminuronic acid; CDP-4-dehydro-3,6-dideoxy-D-glucose epimer; CDP-ascarylose; UDP-2,3-diacetamido-2,3-dideoxy-alpha-D-glucuronate; UDP-2,3-diacetamido-2,3-dideoxy-alpha-D-mannuronate; UDP-2-acetamido-2,6-dideoxy-beta-L-arabino-hexos-4-ulose; dTDP-3-amino-3,6-dideoxy-alpha-D-galactopyranose; dTDP-3-dehydro-6-deoxy-alpha-D-galactopyranose; UDP-4-amino-4,6-dideoxy-N-acetyl-beta-L-altrosamine; UDP-2,4-bis(acetamido)-2,4,6-trideoxy-beta-L-altropyranose; 2,4-Bis(acetamido)-2,4,6-trideoxy-beta-L-altropyranose; Pseudaminic acid; CMP-pseudaminic acid; dTDP-3-acetamido-3,6-dideoxy-alpha-D-galactopyranose; UDP-2-acetamido-3-amino-2,3-dideoxy-alpha-D-glucuronate; UDP-2-acetamido-2-deoxy-alpha-D-ribo-hex-3-uluronate; dTDP-4-acetamido-4,6-dideoxy-alpha-D-galactose; GDP-4-dehydro-3,6-dideoxy-alpha-D-mannose; GDP-beta-L-colitose; GDP-4-amino-4,6-dideoxy-alpha-D-mannose; GDP-4-acetamido-4,6-dideoxy-alpha-D-mannose; dTDP-alpha-D-fucofuranose; UDP-2-acetamido-2,6-dideoxy-beta-L-talose; UDP-2-acetamido-2,6-dideoxy-beta-L-lyxo-4-hexulose; UDP-N-acetyl-beta-L-fucosamine; UDP-2-acetamido-2-deoxy-alpha-D-galacturonamide; UDP-2,3-dideoxy-2-acetamido-3-acetamidino-alpha-D-mannuronic acid; UDP-2-acetamido-4-(D-alanylamino)-2,4,6-trideoxy-alpha-D-glucopyranose; UDP-2-acetamido-4-(D-alanylamino)-2,4,6-trideoxy-alpha-D-mannopyranose; 2-Acetamido-4-(D-alanylamino)-2,4,6-trideoxy-D-mannopyranose; 5-N-Acetyl-7-N-(D-alanyl)-legionaminic acid; CMP-5-N-acetyl-7-N-(D-alanyl)-legionaminic acid; UDP-2,4-diacetamido-2,4,6-trideoxy-beta-L-idose; UDP-2,4-diacetamido-2,4,6-trideoxy-beta-L-gulose; 2,4-Diacetamido-2,4,6-trideoxy-beta-L-gulose; 5,7-Diacetamido-3,5,7,9-tetradeoxy-L-glycero-D-galacto-non-2-ulosonic acid; CMP-5,7-diacetamido-3,5,7,9-tetradeoxy-L-glycero-D-galacto-non-2-ulosonic acid; dTDP-3-acetamido-3,6-dideoxy-alpha-D-glucose; UDP-2-acetamido-2,6-dideoxy-beta-L-mannose; UDP-2-acetamido-2,6-dideoxy-beta-L-glucose; UDP-2-acetamido-2,6-dideoxy-alpha-D-galactose; UDP-2-acetamido-2,6-dideoxy-alpha-D-glucose; UDP-2,6-dideoxy-2-acetamidino-beta-L-galactose; UDP-4-amino-4,6-dideoxy-N-acetyl-beta-L-idosamine; GDP-N-formyl-alpha-D-perosamine; UDP-2-acetamido-4-amino-2,4,6-trideoxy-D-galactose; UDP-2-acetamido-2-deoxy-L-altruronic acid

This pathway is O-Antigen nucleotide sugar biosynthesis - Comamonas flocculans.
KEGG pathway cof00541
Class: Metabolism > Glycan biosynthesis and metabolism

The O-antigen is a repetitive glycan polymer with a repeat unit of two to six sugar residues, and comprises the outermost and immunogenic domain of the lipopolysaccharide (map00540). Most of the sugar residues are derived from nucleotide sugars and the genes for their biosynthesis seem to be well conserved among Gram-negative bacterial species. They include UDP-sugars synthesized from Glc-1P via UDP-Glc or from GlcNAc-1P via UDP-GlcNAc, GDP-sugars synthesized from Fru-6P via GDP-Man, and dTDP-sugars and CDP-sugars synthesized from Glc-1P via dTDP-Glc and CDP-Glc, respectively. CMP-sugars are also synthesized from UDP-GlcNAc. The O-antigen nucleotide sugar biosynthesis genes often form gene clusters with glycosyltransferase genes and other processing genes such as for translocation and polymerization.

[Modules complete in this genome]
* CMP-KDO biosynthesis, ribulose-5P => CMP-KDO (M00063)
* dTDP-L-Rha biosynthesis, Glc-1P => dTDP-L-Rha (M00793)
* UDP-L-FucNAc biosynthesis, UDP-GlcNAc => UDP-L-FucNAc (M00923)

[Related pathways]
* Amino sugar and nucleotide sugar metabolism
